FMN biosynthesis in Helcococcus ovis

Class: Cofactor biosynthesis. Proteins placed by automatic annotation (unreviewed entries).

Sub-pathway: FMN from riboflavin (ATP route)
Step 1 of 1: riboflavin kinase (EC 2.7.1.26); FAD synthase (EC 2.7.7.2). Genes: EQF91_04590 (A0A4R9C164)
  riboflavin + ATP = FMN + ADP + H(+) [RHEA:14357]
  FMN + ATP + H(+) = FAD + diphosphate [RHEA:17237]
